Carbapenem biosynthesis - Puccinia striiformis f. sp. tritici (wheat yellow rust fungus)
KEGG pathway pstr00332
Organism: Puccinia striiformis f. sp. tritici (wheat yellow rust fungus) (Eukaryotes > Fungi > Basidiomycetes > Pucciniomycetes)
Projected from a reference pathway through KEGG orthologs, so not all of it need apply to this organism.
Class: Metabolism > Biosynthesis of other secondary metabolites

Reactions
  L-Glutamate => L-Glutamyl 5-phosphate. ATP + L-Glutamate <=> ADP + L-Glutamyl 5-phosphate (R00239, EC 2.7.2.11). Catalysed by glutamate 5-kinase: Pst134EA_027140, Pst134EA_027144.
  L-Glutamyl 5-phosphate => L-Glutamate 5-semialdehyde. L-Glutamate 5-semialdehyde + Orthophosphate + NADP+ <=> L-Glutamyl 5-phosphate + NADPH + H+ (R03313, EC 1.2.1.41). Catalysed by glutamate-5-semialdehyde dehydrogenase: Pst134EA_015078.
